Metabolic network rhea_BACSU of Bacillus subtilis (strain 168): one group of reactions.

- inorganic diphosphatase: diphosphate + H2O <=> H(+) + 2 phosphate [generic compartment 1]. Genes: ppaC or ppaX
- XTP/dITP diphosphatase: diphosphate + dIMP + H(+) <=> dITP + H2O [generic compartment 1]. Genes: rdgB
- phosphoribosyl-ATP diphosphatase: diphosphate + H(+) + 1-(5-phospho-beta-D-ribosyl)-5'-AMP <=> 1-(5-phospho-beta-D-ribosyl)-ATP + H2O [generic compartment 1]. Genes: hisIE
- acylphosphatase: an acyl phosphate + H2O <=> a carboxylate + phosphate [generic compartment 1]. Genes: acyP
- nucleoside-triphosphate phosphatase: a ribonucleoside 5'-triphosphate + H2O <=> a ribonucleoside 5'-diphosphate + phosphate [generic compartment 1]. Genes: ygaC
- nucleoside diphosphate phosphatase: a ribonucleoside 5'-diphosphate + H2O <=> a ribonucleoside 5'-phosphate + phosphate [generic compartment 1]. Genes: ygaC
- GDP + H(+) + phosphate <=> GTP + H2O [generic compartment 1]. Genes: ylaK or bipA or dynA or ftsY or lepA or ffh or zinU
- XTP/dITP diphosphatase: XTP + H2O <=> XMP + diphosphate + H(+) [generic compartment 1]. Genes: rdgB
- nucleotide diphosphatase: CMP + diphosphate + H(+) <=> CTP + H2O [generic compartment 1]. Genes: maf
- nucleotide diphosphatase: UTP + H2O <=> diphosphate + UMP + H(+) [generic compartment 1]. Genes: maf
- XTP/dITP diphosphatase: IMP + diphosphate + H(+) <=> ITP + H2O [generic compartment 1]. Genes: rdgB
- bis(5'-nucleosyl)-tetraphosphatase (asymmetrical): GMP + GTP + 2 H(+) <=> P(1),P(4)-bis(5'-guanosyl) tetraphosphate + H2O [generic compartment 1]. Genes: prpE
- bis(5'-nucleosyl)-tetraphosphatase (symmetrical): P(1),P(4)-bis(5'-adenosyl) tetraphosphate + H2O <=> 2 ADP + 2 H(+) [generic compartment 1]. Genes: yqeK
- undecaprenyl-diphosphate phosphatase: di-trans,octa-cis-undecaprenyl diphosphate + H2O <=> di-trans,octa-cis-undecaprenyl phosphate + H(+) + phosphate [generic compartment 1]. Genes: bcrC or uppP
- 8-oxo-dGTP diphosphatase: diphosphate + 8-oxo-dGMP + H(+) <=> 8-oxo-dGTP + H2O [generic compartment 1]. Genes: nudT or rppG
- ADP-ribose diphosphatase: ADP-beta-D-ribose + H2O <=> alpha-D-ribofuranose 5-phosphate + AMP + 2 H(+) [generic compartment 1]. Genes: nudF
- nucleotide diphosphatase: diphosphate + H(+) + dTMP <=> dTTP + H2O [generic compartment 1]. Genes: maf
- dUTP diphosphatase: diphosphate + H(+) + dUMP <=> dUTP + H2O [generic compartment 1]. Genes: dutA or dutB

Group: Hydrolases: acting on acid anhydrides (EC 3.6)
